mTOR signaling pathway - Daphnia pulicaria
KEGG pathway dpz04150
Organism: Daphnia pulicaria (Eukaryotes > Animals > other Arthropods > Crustaceans)
Derived from the reference map by orthology, which does not show that the pathway is active here.
Class: Environmental Information Processing > Signal transduction

The mammalian (mechanistic) target of rapamycin (mTOR) is a highly conserved serine/threonine protein kinase, which exists in two complexes termed mTOR complex 1 (mTORC1) and 2 (mTORC2). mTORC1 contains mTOR, Raptor, PRAS40, Deptor, mLST8, Tel2 and Tti1. mTORC1 is activated by the presence of growth factors, amino acids, energy status, stress and oxygen levels to regulate several biological processes, including lipid metabolism, autophagy, protein synthesis and ribosome biogenesis. On the other hand, mTORC2, which consists of mTOR, mSin1, Rictor, Protor, Deptor, mLST8, Tel2 and Tti1, responds to growth factors and controls cytoskeletal organization, metabolism and survival.

Interactions and regulation (reference wiring, genes placed by orthology)
  Key: -> activation, -| inhibition, => induced expression, =| repressed expression, --- binding, -+- dissociation, ..> indirect effect, -/- lost interaction, ... state change.
  mio group (mio, Nup44A, Wdr24, Wdr59, Sec13, 124337690 [SEC13]) -| Iml1/Nprl2/Nprl3
  Iml1/Nprl2/Nprl3 -| RagA-B
  AMP -> AMPKalpha
  AMPKalpha -> the complex of gig + TBC1d7 (phosphorylation)
  AMPKalpha -| Tor (phosphorylation)
  the complex of gig + TBC1d7 -| Rheb
  Rheb -> Tor
  Tor --- Lst8; raptor; Tti1
  Tor -> CLIP-190; Lpin; 124350613 [RPS6KB] (phosphorylation)
  Tor -| Atg1; Thor (phosphorylation)
  Thor -| eIF4EHP/124350765 [EIF4E]
  124350613 [RPS6KB] -> 124316178 [EIF4B]; RpS6/124320969 [RP-S6e] (phosphorylation)
  the complex of 124320376 [STRADA] + Mo25 -> AMPKalpha (phosphorylation)
  124322684 [SLC38A9] -> Lamtor1 group (Lamtor1, Lamtor2, Lamtor3, Lamtor5)
  Lamtor1 group -> RagA-B
  RagA-B -> Tor
  Vha55 group (Vha55, Vha44, Vha26, Vha14-1, Vha13, 124343200 [ATPeV1A], 124336424 [ATPeV1D], 124336427 [ATPeV1D], 124336428 [ATPeV1D]) -> Lamtor1 group
  124348877 [FNIP2] --- BHD
  the complex of BHD + 124348877 [FNIP2] -> RagA-B
  124343264 [SKP2] -| RagA-B (ubiquitination)
  wg group (wg, 124337063 [WNT2], 124337172 [WNT2], 124337173 [WNT2], 124344528 [WNT4], 124335965 [WNT4], 124337938 [WNT5], 124327205 [WNT6], 124337939 [WNT7], 124311273 [WNT8], 124327181 [WNT10]) -> the complex of fz/fz2 + arr
  the complex of fz/fz2 + arr -> dsh
  dsh -| 124341659 [GSK3B]
  124341659 [GSK3B] -> the complex of gig + TBC1d7 (phosphorylation)
  fz/fz2 --- arr
  drk -> 124342294 [SOS]
  124342294 [SOS] -> Ras85D
  Ras85D -> 124310935 [BRAF]
  124310935 [BRAF] -> Dsor1 (phosphorylation)
  Dsor1 -> rl (phosphorylation)
  rl -> S6kII (phosphorylation)
  rl -| the complex of gig + TBC1d7 (phosphorylation)
  S6kII -| the complex of gig + TBC1d7 (phosphorylation)
  124311062 [PTEN] -| Phosphatidylinositol-3,4,5-trisphosphate (phosphorylation)
  Phosphatidylinositol-3,4,5-trisphosphate -> Pdk1
  Pdk1 -> Akt (phosphorylation)
  Akt -| the complex of gig + TBC1d7 (phosphorylation)
  Pi3K92E group (Pi3K92E, 124342342 [PIK3CA_B_D], 124337040 [PIK3R1_2_3], 124336876 [PIK3R1_2_3]) -> Phosphatidylinositol-3,4,5-trisphosphate
  Pi3K92E group -> Tor (phosphorylation)
  Tor --- rictor
  Tor -> Rho1/124342143 [RHOA]; Pkc53E (phosphorylation)
  rictor --- Sin1

Genes
  gb (124341364): large neutral amino acids transporter small subunit 2-like [K13780]
  124352615: Y+L amino acid transporter 2-like [K13780]
  124352616: Y+L amino acid transporter 2-like isoform X1 [K13780]
  124329102: large neutral amino acids transporter small subunit 1-like [K13780]
  124322684: sodium-coupled neutral amino acid transporter 9-like [K14995]
  124343200: V-type proton ATPase catalytic subunit A [K02145; EC 7.1.2.2]
  Vha55 (124348975): V-type proton ATPase subunit B [K02147]
  Vha44 (124343278): V-type proton ATPase subunit C-like [K02148]
  124336424: V-type proton ATPase subunit D-like [K02149]
  124336427: V-type proton ATPase subunit D-like [K02149]
  124336428: V-type proton ATPase subunit D-like [K02149]
  Vha26 (124337152): V-type proton ATPase subunit E-like [K02150]
  Vha14-1 (124316592): V-type proton ATPase subunit F-like [K02151]
  Vha13 (124325324): V-type proton ATPase subunit G-like [K02152]
  Lamtor1 (124344033): ragulator complex protein LAMTOR1-like isoform X1 [K20397]
  Lamtor2 (124327340): ragulator complex protein LAMTOR2-like [K20398]
  Lamtor3 (124341689): ragulator complex protein LAMTOR3-like [K04370]
  Lamtor5 (124327607): ragulator complex protein LAMTOR5 homolog [K16344]
  BHD (124314134): folliculin-like isoform X1 [K09594]
  124348877: uncharacterized protein LOC124348877 [K20401]
  RagA-B (124350723): ras-related GTP-binding protein A [K16185]
  mio (124310932): GATOR complex protein MIOS-A-like [K20407]
  Nup44A (124338053): nucleoporin SEH1-like [K14299]
  Wdr24 (124314585): GATOR complex protein WDR24-like [K20408]
  Wdr59 (124351287): GATOR complex protein WDR59-like isoform X1 [K20409]
  Sec13 (124337113): protein SEC13 homolog [K14004]
  124337690: protein SEC13 homolog [K14004]
  Iml1 (124352643): GATOR complex protein Iml1-like [K20404]
  Nprl2 (124310820): GATOR complex protein NPRL2-like [K20405]
  Nprl3 (124343045): GATOR complex protein NPRL3-like [K20406]
  124343264: S-phase kinase-associated protein 2-like [K03875]
  raptor (124328833): regulatory-associated protein of mTOR-like [K07204]
  Tor (124342381): serine/threonine-protein kinase mTOR-like [K07203; EC 2.7.11.1]
  Lst8 (124336249): target of rapamycin complex subunit lst8-like [K08266]
  Tti1 (124315135): TELO2-interacting protein 1 homolog [K20403]
  CLIP-190 (124312782): CAP-Gly domain-containing linker protein 1-like isoform X1 [K10421]
  Lpin (124340832): phosphatidate phosphatase LPIN3-like isoform X1 [K15728; EC 3.1.3.4]
  Atg1 (124312066): serine/threonine-protein kinase unc-51-like [K08269; EC 2.7.11.1]
  Thor (124311502): eukaryotic translation initiation factor 4E-binding protein 1-like [K07205]
  eIF4EHP (124349303): eukaryotic translation initiation factor 4E type 2-like isoform X1 [K03259]
  124350765: eukaryotic translation initiation factor 4E-like isoform X1 [K03259]
  124350613: ribosomal protein S6 kinase beta-2-like [K04688; EC 2.7.11.1]
  124316178: eukaryotic translation initiation factor 4B-like isoform X1 [K03258]
  RpS6 (124341284): 40S ribosomal protein S6-like [K02991]
  124320969: 40S ribosomal protein S6-like [K02991]
  124320376: STE20-related kinase adapter protein alpha-like isoform X1 [K08271]
  Mo25 (124343711): protein Mo25-like [K08272]
  AMPKalpha (124348967): 5'-AMP-activated protein kinase catalytic subunit alpha-2-like [K07198; EC 2.7.11.31]
  gig (124310841): tuberin-like [K07207]
  TBC1d7 (124336377): TBC1 domain family member 7-like [K20396]
  Rheb (124311840): GTP-binding protein Rheb-like [K07208]
  wg (124327196): protein wingless-like [K03209]
  124337063: protein Wnt-2b-A-like [K00182]
  124337172: protein Wnt-2b-B-like [K00182]
  124337173: protein Wnt-2b-B-like [K00182]
  124344528: protein Wnt-4-like [K00408]
  124335965: protein Wnt-4-like [K00408]
  124337938: protein Wnt-5b-like [K00444]
  124327205: protein Wnt-6-like [K00445]
  124337939: protein Wnt-7b-like [K00572]
  124311273: protein Wnt-8-like isoform X1 [K00714]
  124327181: protein Wnt-10b-like [K01357]
  fz (124340962): frizzled-7-B-like [K02432]
  fz2 (124348891): frizzled-5-like [K02375]
  arr (124331356): low-density lipoprotein receptor-related protein 6-like [K03068]
  dsh (124342623): segment polarity protein dishevelled homolog DVL-3-like isoform X1 [K02353]
  124341659: glycogen synthase kinase-3 beta-like [K03083; EC 2.7.11.26]
  drk (124349081): growth factor receptor-bound protein 2 [K04364]
  124342294: son of sevenless homolog 2-like [K03099]
  Ras85D (124321132): GTPase HRas [K07827]
  124310935: serine/threonine-protein kinase B-raf-like isoform X1 [K04365; EC 2.7.11.1]
  Dsor1 (124313106): dual specificity mitogen-activated protein kinase kinase 1-like isoform X1 [K04368; EC 2.7.12.2]
  rl (124313193): mitogen-activated protein kinase 1-like [K04371; EC 2.7.11.24]
  S6kII (124312478): ribosomal protein S6 kinase 2 beta-like [K04373; EC 2.7.11.1]
  124337040: phosphatidylinositol 3-kinase regulatory subunit alpha-like isoform X1 [K02649]
  124336876: uncharacterized protein LOC124336876 isoform X1 [K02649]
  124342342: phosphatidylinositol 4,5-bisphosphate 3-kinase catalytic subunit alpha isoform-like isoform X1 [K00922; EC 2.7.1.153]
  Pi3K92E (124343484): phosphatidylinositol 4,5-bisphosphate 3-kinase catalytic subunit beta isoform-like [K00922; EC 2.7.1.153]
  124311062: phosphatidylinositol 3,4,5-trisphosphate 3-phosphatase and dual-specificity protein phosphatase PTEN-like isoform X1 [K01110; EC 3.1.3.16, 3.1.3.48, 3.1.3.67]
  Pdk1 (124344159): 3-phosphoinositide-dependent protein kinase 1-like [K06276; EC 2.7.11.1]
  Akt (124341022): RAC serine/threonine-protein kinase-like [K04456; EC 2.7.11.1]
  Sin1 (124326200): target of rapamycin complex 2 subunit MAPKAP1-like [K20410]
  rictor (124344303): rapamycin-insensitive companion of mTOR-like [K08267]
  124342143: ras-like GTP-binding protein Rho1 [K04513]
  Rho1 (124336843): ras-like GTP-binding protein Rho1 [K04513]
  Pkc53E (124337868): protein kinase C, brain isozyme-like isoform X1 [K02677; EC 2.7.11.13]

Compounds on the reference map, across all species
AMP; L-Arginine; L-Leucine; Phosphatidylinositol-3,4,5-trisphosphate

Related pathways
  Glycerolipid metabolism; Autophagy - animal
